Focal adhesion - Chamaea fasciata (wrentit)
KEGG pathway cfai04510
Organism: Chamaea fasciata (wrentit) (Eukaryotes > Animals > Birds > Passeriformes)
Genes are placed on KEGG's reference pathway by orthology. The organism may not use every step.
Only part of this genome's gene assignments is listed here.
Class: Cellular Processes > Cellular community - eukaryotes

Cell-matrix adhesions play essential roles in important biological processes including cell motility, cell proliferation, cell differentiation, regulation of gene expression and cell survival. At the cell-extracellular matrix contact points, specialized structures are formed and termed focal adhesions, where bundles of actin filaments are anchored to transmembrane receptors of the integrin family through a multi-molecular complex of junctional plaque proteins. Some of the constituents of focal adhesions participate in the structural link between membrane receptors and the actin cytoskeleton, while others are signalling molecules, including different protein kinases and phosphatases, their substrates, and various adapter proteins. Integrin signaling is dependent upon the non-receptor tyrosine kinase activities of the FAK and src proteins as well as the adaptor protein functions of FAK, src and Shc to initiate downstream signaling events. These signalling events culminate in reorganization of the actin cytoskeleton; a prerequisite for changes in cell shape and motility, and gene expression. Similar morphological alterations and modulation of gene expression are initiated by the binding of growth factors to their respective receptors, emphasizing the considerable crosstalk between adhesion- and growth factor-mediated signalling.

Interactions and regulation (reference wiring, genes placed by orthology):
- Key: -> activation, -| inhibition, => induced expression, =| repressed expression, --- binding, -+- dissociation, ..> indirect effect, -/- lost interaction, ... state change.
- VWF group (VWF, THBS1, LAMC1, LAMB1, LAMA2, LAMA1, FN1, COL1A2, COL1A1, COL2A1, COL4A2, COL4A1, COL4A4, COL4A3, COL4A5, COL4A6, COL6A2, COL6A1, COL6A3, COL9A1, COL9A3, COL9A2, LAMA3, LAMA5, LAMA4, LAMB3, LAMB4, LAMC2, LAMC3, CHAD, RELN, SPP1, VTN, TNR, TNC, IBSP) -> the complex of ITGB1 group (ITGB1, ITGB3, ITGB4, ITGB5, ITGB6, ITGB8) + ITGA2B group (ITGA2B, ITGA1, ITGA2, ITGA3, ITGA4, ITGA6, ITGAV, ITGA8, ITGA9, ITGA10, ITGA11)
- 136305750 [FLNA] --- the complex of ITGB1 group + ITGA2B group
- ZYX --- ACTB/ACTG1/136296923 [ACTB_G1]
- EMP2 --- ITGB1 group
- ITGB1 group --- CAV1/CAV2/CAV3; PRKCA/PRKCB
- ITGB1 group -> SRC; PTK2
- CAV1/CAV2/CAV3 -> FYN
- FYN -> SHC1 group (SHC1, SHC2, SHC3, SHC4) (phosphorylation)
- SHC1 group -> GRB2
- GRB2 -> SOS1/SOS2
- SOS1/SOS2 -> HRAS
- HRAS -> PIK3CA group (PIK3CA, PIK3CB, PIK3CD, PIK3R1, PIK3R3, PIK3R2); RAF1
- PIK3CA group is linked to ILK, PDPK1, AKT3/AKT1/AKT2 and VAV3/VAV2/136305236 [VAV] via Phosphatidylinositol-3,4,5-trisphosphate
- PDPK1 phosphorylates AKT3/AKT1/AKT2
- AKT3/AKT1/AKT2 -| GSK3B (phosphorylation)
- GSK3B -| CTNNB1 (phosphorylation)
- CTNNB1 => CCND1/CCND2/CCND3
- ILK --- PXN
- ILK phosphorylates AKT3/AKT1/AKT2
- PXN --- the complex of ITGB1 group + ITGA2B group; VCL; PARVG/PARVB/PARVA
- PXN ..> ACTB/ACTG1/136296923 [ACTB_G1]
- PARVG/PARVB/PARVA --- the complex of ITGB1 group + ITGA2B group; ILK; ACTB/ACTG1/136296923 [ACTB_G1]
- VCL --- TLN1/TLN2; ACTB/ACTG1/136296923 [ACTB_G1]
- TLN1/TLN2 --- the complex of ITGB1 group + ITGA2B group
- VAV3/VAV2/136305236 [VAV] -> RAC1/RAC2/RAC3
- RAC1/RAC2/RAC3 -> PAK2 group (PAK2, PAK3, PAK5, PAK6)
- RAC1/RAC2/RAC3 ..> MAPK10/MAPK8/MAPK9 (phosphorylation)
- RAC1/RAC2/RAC3 -> ACTB/ACTG1/136296923 [ACTB_G1] (indirect effect)
- PAK2 group phosphorylates RAF1 and MAP2K1
- PAK2 group -| MYLK4/MYLK/MYLK3 (phosphorylation)
- MYLK4/MYLK/MYLK3 -> MYL2 group (MYL2, MYL9, MYL10, MYL12B, 136284619 [MYLPF]) (phosphorylation)
- MYL2 group -> ACTB/ACTG1/136296923 [ACTB_G1]
- RAF1 phosphorylates MAP2K1
- MAP2K1 phosphorylates MAPK1
- MAPK1 phosphorylates BCL2
- MAPK10/MAPK8/MAPK9 phosphorylates JUN
- JUN => CCND1/CCND2/CCND3
- PRKCA/PRKCB -> PTK2 (phosphorylation)
- PTK2 -> PIK3CA group; GRB2
- PTK2 phosphorylates SRC, RASGRF1 and BCAR1
- PTK2 -> SHC1 group; PXN (phosphorylation)
- PTK2 ..> CAPN2
- RASGRF1 -> RHOA
- RHOA -> ROCK1/ROCK2; PIP5K1B/PIP5K1C
- ROCK1/ROCK2 phosphorylates MYL2 group
- ROCK1/ROCK2 -| PPP1CB group (PPP1CB, PPP1CA, PPP1CC, PPP1R12A, PPP1R12B) (phosphorylation)
- PPP1CB group -| MYL2 group (dephosphorylation)
- PIP5K1B/PIP5K1C is linked to VCL and ACTB/ACTG1/136296923 [ACTB_G1] via 1-Phosphatidyl-D-myo-inositol 4,5-bisphosphate
- SRC phosphorylates ARHGAP35/ARHGAP5
- ARHGAP35/ARHGAP5 -| RHOA
- CAPN2 -| TLN1/TLN2
- BCAR1 -> CRKL/CRK
- CRKL/CRK -> DOCK1; RAPGEF1; PXN
- RAPGEF1 -> RAP1A/RAP1B
- RAP1A/RAP1B -> MAPK10/MAPK8/MAPK9; BRAF
- BRAF phosphorylates MAP2K1
- DOCK1 -> RAC1/RAC2/RAC3
- PTEN -| PTK2 (dephosphorylation)
- PTEN -| Phosphatidylinositol-3,4,5-trisphosphate (dephosphorylation)
- Phosphatidylinositol-3,4,5-trisphosphate -> ILK; PDPK1; AKT3/AKT1/AKT2
- CDC42 -> PAK2 group
- CDC42 -> ACTB/ACTG1/136296923 [ACTB_G1]; RAC1/RAC2/RAC3 (indirect effect)
- EGF group (EGF, PDGFA, PDGFB, VEGFA, PGF, VEGFD, VEGFC, PDGFD, PDGFC, IGF1, HGF) -> EGFR group (EGFR, PDGFRA, ERBB2, IGF1R, PDGFRB, FLT1, FLT4, KDR, MET, 136300182 [FLT1])
- EGFR group -> SHC1 group; PTK2; PIK3CA group
- EMP1 --- EGFR group

Genes:
- PIP5K1B (136288055): 1-phosphatidylinositol-4-phosphate 5-kinase [K00889; EC 2.7.1.68]
- PIP5K1C (136302421): 1-phosphatidylinositol-4-phosphate 5-kinase [K00889; EC 2.7.1.68]
- MYLK4 (136291881): myosin-light-chain kinase [K00907; EC 2.7.11.18]
- MYLK (136293469): myosin-light-chain kinase [K00907; EC 2.7.11.18]
- MYLK3 (136296144): myosin-light-chain kinase [K00907; EC 2.7.11.18]
- PIK3CA (136295174): phosphatidylinositol-4,5-bisphosphate 3-kinase catalytic subunit alpha/beta/delta [K00922; EC 2.7.1.153]
- PIK3CB (136295427): phosphatidylinositol-4,5-bisphosphate 3-kinase catalytic subunit alpha/beta/delta [K00922; EC 2.7.1.153]
- PIK3CD (136300494): phosphatidylinositol-4,5-bisphosphate 3-kinase catalytic subunit alpha/beta/delta [K00922; EC 2.7.1.153]
- PTEN (136294182): phosphatidylinositol-3,4,5-trisphosphate 3-phosphatase and dual-specificity protein phosphatase PTEN [K01110; EC 3.1.3.16, 3.1.3.48, 3.1.3.67]
- CTNNB1 (136294786): catenin beta 1 [K02105]
- BCL2 (136291645): apoptosis regulator Bcl-2 [K02161]
- PIK3R1 (136288279): phosphoinositide-3-kinase regulatory subunit alpha/beta/delta [K02649]
- PIK3R3 (136294716): phosphoinositide-3-kinase regulatory subunit alpha/beta/delta [K02649]
- PIK3R2 (136302255): phosphoinositide-3-kinase regulatory subunit alpha/beta/delta [K02649]
- PRKCA (136299049): classical protein kinase C alpha type [K02677; EC 2.7.11.13]
- HRAS (136292294): GTPase HRas [K02833]
- GSK3B (136284855): glycogen synthase kinase 3 beta [K03083; EC 2.7.11.26]
- SOS1 (136286264): son of sevenless [K03099]
- SOS2 (136292877): son of sevenless [K03099]
- CAPN2 (136286530): calpain-2 [K03853; EC 3.4.22.53]
- VWF (136289654): von Willebrand factor [K03900]
- RASGRF1 (136296788): Ras-specific guanine nucleotide-releasing factor 1 [K04349]
- RAP1A (136300940): ras-related protein Rap-1A [K04353]
- EGF (136291294): epidermal growth factor [K04357]
- PDGFA (136298090): platelet-derived growth factor subunit A [K04359]
- EGFR (136293693): epidermal growth factor receptor [K04361; EC 2.7.10.1]
- PDGFRA (136291087): platelet-derived growth factor receptor alpha [K04363; EC 2.7.10.1]
- GRB2 (136299349): growth factor receptor-bound protein 2 [K04364]
- BRAF (136289739): B-Raf proto-oncogene serine/threonine-protein kinase [K04365; EC 2.7.11.1]
- RAF1 (136296399): RAF proto-oncogene serine/threonine-protein kinase [K04366; EC 2.7.11.1]
- MAP2K1 (136297108): mitogen-activated protein kinase kinase 1 [K04368; EC 2.7.12.2]
- MAPK1 (136298879): mitogen-activated protein kinase 1/3 [K04371; EC 2.7.11.24]
- RAC1 (136298016): Ras-related C3 botulinum toxin substrate 1 [K04392]
- CDC42 (136300399): cell division control protein 42 [K04393]
- PAK2 (136295550): p21-activated kinase 2 [K04410; EC 2.7.11.1]
- 136305750: filamin-A [K04437]
- CRKL (136298979): C-crk adapter molecule crk [K04438]
- CRK (136299797): C-crk adapter molecule crk [K04438]
- MAPK10 (136291466): mitogen-activated protein kinase 8/9/10 (c-Jun N-terminal kinase) [K04440; EC 2.7.11.24]
- MAPK8 (136294004): mitogen-activated protein kinase 8/9/10 (c-Jun N-terminal kinase) [K04440; EC 2.7.11.24]
- MAPK9 (136297560): mitogen-activated protein kinase 8/9/10 (c-Jun N-terminal kinase) [K04440; EC 2.7.11.24]
- JUN (136294800): transcription factor AP-1 [K04448]
- AKT3 (136286681): RAC serine/threonine-protein kinase [K04456; EC 2.7.11.1]
- AKT1 (136292761): RAC serine/threonine-protein kinase [K04456; EC 2.7.11.1]
- AKT2 (136305428): RAC serine/threonine-protein kinase [K04456; EC 2.7.11.1]
- CCND1 (136292138): G1/S-specific cyclin-D1 [K04503]
- RHOA (136296595): Ras homolog gene family, member A [K04513]
- ROCK1 (136289147): Rho-associated protein kinase 1 [K04514; EC 2.7.11.39]
- XIAP (136300191): E3 ubiquitin-protein ligase XIAP [K04725; EC 2.3.2.27]
- ERBB2 (136301949): receptor tyrosine-protein kinase erbB-2 [K05083; EC 2.7.10.1]
- IGF1R (136297039): insulin-like growth factor 1 receptor [K05087; EC 2.7.10.1]
- PDGFRB (136297146): platelet-derived growth factor receptor beta [K05089; EC 2.7.10.1]
- FLT1 (136285147): FMS-like tyrosine kinase 1 [K05096; EC 2.7.10.1]
- 136300182: FMS-like tyrosine kinase 1 [K05096; EC 2.7.10.1]
- FLT4 (136297293): FMS-like tyrosine kinase 4 [K05097; EC 2.7.10.1]
- KDR (136291090): kinase insert domain protein receptor [K05098; EC 2.7.10.1]
- MET (136289341): proto-oncogene tyrosine-protein kinase Met [K05099; EC 2.7.10.1]
- VEGFA (136286618): vascular endothelial growth factor A [K05448]
- VEGFD (136285552): vascular endothelial growth factor C/D [K05449]
- VEGFC (136291159): vascular endothelial growth factor C/D [K05449]
- PDGFD (136285078): platelet derived growth factor C/D [K05450]
- PDGFC (136291222): platelet derived growth factor C/D [K05450]
- IGF1 (136289790): insulin-like growth factor 1 [K05459]
- HGF (136290069): hepatocyte growth factor [K05460]
- LAMC1 (136294478): laminin, gamma 1 [K05635]
- LAMB1 (136289272): laminin, beta 1 [K05636]
- LAMA2 (136287520): laminin, alpha 1/2 [K05637]
- LAMA1 (136289389): laminin, alpha 1/2 [K05637]
- 136296923: actin beta/gamma 1 [K05692]
- ACTB (136298031): actin beta/gamma 1 [K05692]
- ACTG1 (136299000): actin beta/gamma 1 [K05692]
- VCL (136294056): vinculin [K05700]
- FYN (136287055): tyrosine-protein kinase Fyn [K05703; EC 2.7.10.2]
- SRC (136298212): tyrosine-protein kinase Src [K05704; EC 2.7.10.2]
- FN1 (136293094): fibronectin 1 [K05717]
- ITGB1 (136298926): integrin beta 1 [K05719]
- PTK2 (136284900): focal adhesion kinase 1 [K05725; EC 2.7.10.2]
- BCAR1 (136295781): breast cancer anti-estrogen resistance 1 [K05726]
- VAV3 (136294526): guanine nucleotide exchange factor VAV [K05730]
- VAV2 (136299718): guanine nucleotide exchange factor VAV [K05730]
- 136305236: guanine nucleotide exchange factor VAV [K05730]
- ARHGAP35 (136305568): glucocorticoid receptor DNA-binding factor 1 [K05732]
- PAK3 (136300291): p21-activated kinase 3 [K05733; EC 2.7.11.1]
- PAK6 (136291957): p21-activated kinase 6 [K05735; EC 2.7.11.1]
- PAK5 (136286357): p21-activated kinase 5 [K05736; EC 2.7.11.1]
- PXN (136298960): paxillin [K05760]
- COL1A2 (136297482): collagen type I alpha [K06236]
- COL1A1 (136301867): collagen type I alpha [K06236]
- COL4A2 (136285510): collagen type IV alpha [K06237]
- COL4A1 (136285511): collagen type IV alpha [K06237]
- COL4A4 (136295012): collagen type IV alpha [K06237]
- COL4A3 (136295013): collagen type IV alpha [K06237]
- COL4A5 (136300218): collagen type IV alpha [K06237]
- COL4A6 (136300379): collagen type IV alpha [K06237]
- COL6A2 (136293065): collagen type VI alpha [K06238]
- COL6A1 (136293067): collagen type VI alpha [K06238]
- COL6A3 (136293088): collagen type VI alpha [K06238]
- LAMA3 (136288958): laminin, alpha 3/5 [K06240]
- LAMA5 (136298185): laminin, alpha 3/5 [K06240]
- LAMA4 (136287051): laminin, alpha 4 [K06241]
- LAMB3 (136301124): laminin, beta 3 [K06244]
- LAMB4 (136289274): laminin, beta 4 [K06245]
- LAMC2 (136294480): laminin, gamma 2 [K06246]
- LAMC3 (136299609): laminin, gamma 3 [K06247]
- CHAD (136299081): chondroadherin [K06248]
- RELN (136290070): reelin [K06249; EC 3.4.21.-]
- SPP1 (136291415): secreted phosphoprotein 1 [K06250]
- VTN (136300095): vitronectin [K06251]
- TNR (136294450): tenascin [K06252]
- TNC (136299442): tenascin [K06252]
- IBSP (136290701): integrin binding sialoprotein [K06253]
- PPP1CB (136286655): serine/threonine-protein phosphatase PP1 catalytic subunit [K06269; EC 3.1.3.16]
- PPP1CA (136292084): serine/threonine-protein phosphatase PP1 catalytic subunit [K06269; EC 3.1.3.16]
- PPP1CC (136298626): serine/threonine-protein phosphatase PP1 catalytic subunit [K06269; EC 3.1.3.16]
- PPP1R12A (136289466): protein phosphatase 1 regulatory subunit 12A [K06270]
- TLN1 (136288163): talin [K06271]
- TLN2 (136297072): talin [K06271]
- ILK (136285739): integrin-linked kinase [K06272; EC 2.7.11.1]
- ZYX (136284901): zyxin [K06273]
- PARVG (136289661): parvin [K06275]
- PARVB (136289662): parvin [K06275]
- PARVA (136292016): parvin [K06275]
- PDPK1 (136297664): 3-phosphoinositide dependent protein kinase-1 [K06276; EC 2.7.11.1]
- RAPGEF1 (136299682): Rap guanine nucleotide exchange factor 1 [K06277]
- CAV1 (136289344): caveolin 1 [K06278]
- SHC1 (136303058): SHC-transforming protein 1 [K06279]
- ITGA2B (136301972): integrin alpha 2B [K06476]
- ITGA1 (136288232): integrin alpha 1 [K06480]
- ITGA2 (136288234): integrin alpha 2 [K06481]
- ITGA3 (136301868): integrin alpha 3 [K06482]
- ITGA4 (136293260): integrin alpha 4 [K06483]
- ITGA6 (136293308): integrin alpha 6 [K06485]
- ITGAV (136293133): integrin alpha V [K06487]
- ITGB3 (136301813): integrin beta 3 [K06493]
- ITGB4 (136299224): integrin beta 4 [K06525]
- ITGA8 (136297957): integrin alpha 8 [K06584]
- ITGA9 (136293619): integrin alpha 9 [K06585]
- ITGA10 (136302963): integrin alpha 10 [K06586]
- ITGA11 (136305511): integrin alpha 11 [K06587]
- ITGB5 (136293473): integrin beta 5 [K06588]
- ITGB6 (136292988): integrin beta 6 [K06589]
- ITGB8 (136296730): integrin beta 8 [K06591]
- RAP1B (136289425): Ras-related protein Rap-1B [K07836]
- RAC2 (136289851): Ras-related C3 botulinum toxin substrate 2 [K07860]
- RAC3 (136299326): Ras-related C3 botulinum toxin substrate 3 [K07861]
- COL9A1 (136287814): collagen type IX alpha [K08131]
- COL9A3 (136298327): collagen type IX alpha [K08131]
- COL9A2 (136301585): collagen type IX alpha [K08131]
- CCND2 (136289722): G1/S-specific cyclin-D2 [K10151]
- CCND3 (136300956): G1/S-specific cyclin-D3 [K10152]
- MYL2 (136298678): myosin regulatory light chain 2 [K10351]
- PPP1R12B (136301195): protein phosphatase 1 regulatory subunit 12B [K12329]
- MYL9 (136298459): myosin regulatory light chain 9 [K12755]
- MYL10 (136299846): myosin regulatory light chain 10 [K12756]
- MYL12B (136289293): myosin regulatory light chain 12 [K12757]
- 136284619: fast skeletal myosin light chain 2 [K12758]
- CAV2 (136289345): caveolin 2 [K12958]
- CAV3 (136296458): caveolin 3 [K12959]
- DOCK1 (136293763): dedicator of cytokinesis protein 1 [K13708]
- ARHGAP5 (136292541): Rho GTPase-activating protein 5 [K13709]
- BIRC2 (136285073): baculoviral IAP repeat-containing protein 2/3 [K16060]
- THBS1 (136292501): thrombospondin 1 [K16857]
- PGF (136292592): placenta growth factor [K16859]
- PDGFB (136289898): platelet-derived growth factor subunit B [K17386]
- ROCK2 (136287317): Rho-associated protein kinase 2 [K17388; EC 2.7.11.39]
- SHC2 (136302364): SHC-transforming protein 2 [K17447]
- SHC3 (136288469): SHC-transforming protein 3 [K17448]
- SHC4 (136296903): SHC-transforming protein 4 [K17449]
- PRKCB (136297915): classical protein kinase C beta type [K19662; EC 2.7.11.13]
- COL2A1 (136303709): collagen type II alpha [K19719]
- EMP1 (136289599): epithelial membrane protein 1 [K26255]
- EMP2 (136297792): epithelial membrane protein 2 [K26256]
